Organism: Salvia bowleyana
Source: MapMan bin assignment (PLAZA 5.0)

Subgroup 1 (3):
SalBow7G3848, SalBow4G1736, SalBow7G4835

MapMan bin: Protein modification > phosphorylation > TKL protein kinase superfamily > LRR-XIII protein kinase families
Identifier: 18.4.1.13
Parent bin: Protein modification > phosphorylation > TKL protein kinase superfamily
Child terms with annotated genes: Protein modification > phosphorylation > TKL protein kinase superfamily > LRR-XIII protein kinase families > protein kinase (LRR-XIIIa) (3)
